MapMan bin: DNA damage response > base excision repair (BER) > DNA phosphatase (ZDP)
Species: Solanum tuberosum
Database: MapMan bin assignment (PLAZA 5.0)
Identifier: 14.5.6
Parent bin: DNA damage response > base excision repair (BER)

Genes assigned to this bin (1):
- PGSC0003DMG400007070
